Organism: Citrus clementina
Source: MapMan bin assignment (PLAZA 5.0)

Genes assigned to this bin (1):
- LOC18052812 (ubiquitin-like modifier-activating enzyme atg7)

MapMan bin: Protein homeostasis > autophagy > phagophore expansion > ATG8/12-activating E1 protein (ATG7)
Identifier: 19.3.3.2
Parent bin: Protein homeostasis > autophagy > phagophore expansion
